Flagellar assembly - Magnetospirillum gryphiswaldense MSR-1
KEGG pathway mgry02040
Organism: Magnetospirillum gryphiswaldense MSR-1 (Prokaryotes > Bacteria > Alphaproteobacteria > Magnetospirillum)
The steps and any description are KEGG's general ones. This genome's genes are matched to them by orthology.
Class: Cellular Processes > Cell motility

[Genes]
- MSR1_33880: flagellar hook-basal body protein FliE [K02408]
- fliF (MSR1_27610): Flagellar M-ring protein [K02409]
- fliG (MSR1_27600): Flagellar motor switch protein FliG [K02410]
- MSR1_27590: flagellar assembly protein H [K02411]
- fliI (MSR1_23150): Flagellum-specific ATP synthase [K02412; EC 7.4.2.8]
- MSR1_23140: hypothetical protein [K02413]
- MSR1_33760: Flagellar hook-length control protein FliK [K02414]
- MSR1_10940: hypothetical protein [K02415]
- fliL (MSR1_26930): Flagellar FliL protein [K02415]
- fliM (MSR1_26940): Flagellar motor switch protein FliM [K02416]
- fliN_1 (MSR1_01740): Flagellar motor switch protein FliN [K02417]
- fliN_2 (MSR1_27580): Flagellar motor switch protein FliN [K02417]
- MSR1_33930: Flagellar biosynthesis protein, FliO [K02418]
- fliP (MSR1_33940): Flagellar biosynthetic protein FliP precursor [K02419]
- fliQ (MSR1_33870): Flagellar biosynthetic protein FliQ [K02420]
- MSR1_33860: flagellar biosynthesis protein FliR [K02421]
- flhA (MSR1_27560): Flagellar biosynthesis protein FlhA [K02400]
- flhB_1 (MSR1_33850): Flagellar biosynthetic protein FlhB [K02401]
- MSR1_26900: flagellar basal body P-ring biosynthesis protein FlgA [K02386]
- MSR1_33900: flagellar basal body rod protein FlgB [K02387]
- flgC (MSR1_33890): Flagellar basal-body rod protein FlgC [K02388]
- flgD_1 (MSR1_01100): Basal-body rod modification protein FlgD [K02389]
- flgD_2 (MSR1_33750): Basal-body rod modification protein FlgD [K02389]
- flgE_2 (MSR1_02250): Flagellar hook protein FlgE [K02390]
- flgE_1 (MSR1_01090): Flagellar hook protein FlgE [K02390]
- flgE_3 (MSR1_33740): Flagellar hook protein FlgE [K02390]
- flgG_2 (MSR1_26920): Flagellar basal-body rod protein FlgG [K02391]
- flgG_1 (MSR1_26910): Flagellar basal-body rod protein FlgG [K02392]
- flgH (MSR1_26890): Flagellar L-ring protein precursor [K02393]
- flgI (MSR1_21070): Flagellar P-ring protein precursor [K02394]
- MSR1_21080: chemotactic signal-response protein CheL [K02395]
- MSR1_01060: flagellar hook-associated protein FlgK [K02396]
- flgK (MSR1_21100): Flagellar hook-associated protein 1 [K02396]
- MSR1_01050: flagellar hook-associated protein FlgL [K02397]
- MSR1_21110: flagellar hook-associated protein FlgL [K02397]
- flaC (MSR1_01150): Flagellin C [K02406]
- fliC_2 (MSR1_39640): Flagellin [K02406]
- flaA_2 (MSR1_39330): flagellin [K02406]
- flaA_1 (MSR1_20330): Flagellin [K02406]
- fliD (MSR1_01140): Flagellar hook-associated protein 2 [K02407]
- fliS (MSR1_01130): Flagellar protein FliS [K02422]
- motA1 (MSR1_11650): motility protein A1 [K02556]
- motA2 (MSR1_12490): motility protein A2 [K02556]
- motB1 (MSR1_11660): motility protein B1 [K02557]
- motB_3 (MSR1_19570): Motility protein B [K02557]
- motB2 (MSR1_12500): motility protein B2 [K02557]
- rpoD (MSR1_33270): RNA polymerase sigma factor RpoD [K03086]
- rpoN2 (MSR1_38630): RNA polymerase sigma-54 factor 2 [K03092]
- zraR (MSR1_27570): Transcriptional regulatory protein ZraR [K10943]
